Oxidative phosphorylation in Takifugu flavidus

Class: Energy metabolism. Proteins placed by automatic annotation (unreviewed entries).

Member: cytochrome-c oxidase (EC 7.1.1.9). Genes: COX1 (A0A059XHD8)
  4 Fe(II)-[cytochrome c] + O2 + 8 H(+)(in) = 4 Fe(III)-[cytochrome c] + 2 H2O + 4 H(+)(out) [RHEA:11436]
Other members. Genes: D4764_05G0001290 (A0A5C6MZA0), D4764_04G0000640 (A0A5C6N3N4), D4764_19G0002280 (A0A5C6NQK8), D4764_02G0011780 (A0A5C6NR47), D4764_18G0011400 (A0A5C6NS83), D4764_14G0012980 (A0A5C6P794), D4764_13G0008850 (A0A5C6P9R4), D4764_13G0006000 (A0A5C6PB44)
